Organism: Secale cereale
Source: MapMan bin assignment (PLAZA 5.0)

Genes assigned to this bin (1):
- GWHGASIY033852

MapMan bin: Cell cycle organisation > DNA replication > preinitiation > MCM replicative DNA helicase complex > component MCM5
Identifier: 13.2.1.2.4
Parent bin: Cell cycle organisation > DNA replication > preinitiation > MCM replicative DNA helicase complex
